Pyridoxal 5'-phosphate salvage in Flavobacterium restrictum

Class: Cofactor metabolism. Proteins placed by automatic annotation (unreviewed entries).

Sub-pathway: pyridoxal 5'-phosphate from pyridoxine 5'-phosphate
Step 1 of 1: pyridoxal 5'-phosphate synthase (EC 1.4.3.5). Genes: pdxH (FNW21_12040, A0A553DXL6)
  pyridoxine 5'-phosphate + O2 = pyridoxal 5'-phosphate + H2O2 [RHEA:15149]
  pyridoxamine 5'-phosphate + O2 + H2O = pyridoxal 5'-phosphate + H2O2 + NH4(+) [RHEA:15817]
